Organism: Kushneria indalinina DSM 14324. Proteins placed by automatic annotation (unreviewed entries).

Sub-pathway: 5-aminolevulinate from L-glutamyl-tRNA(Glu)
Step 1 of 2: glutamyl-tRNA reductase (EC 1.2.1.70). Genes: hemA (C8D72_1277, A0A3D9E0L5)
  (S)-4-amino-5-oxopentanoate + tRNA(Glu) + NADP(+) = L-glutamyl-tRNA(Glu) + NADPH + H(+) [RHEA:12344]
Step 2 of 2: glutamate-1-semialdehyde 2,1-aminomutase (EC 5.4.3.8). Genes: hemL (C8D72_1946, A0A3D9DWQ9)
  (S)-4-amino-5-oxopentanoate = 5-aminolevulinate [RHEA:14265]

Sub-pathway: coproporphyrinogen-III from 5-aminolevulinate
Step 1 of 4: porphobilinogen synthase (EC 4.2.1.24). Genes: C8D72_2941 (A0A3D9DT46)
  2 5-aminolevulinate = porphobilinogen + 2 H2O + H(+) [RHEA:24064]
Step 2 of 4: hydroxymethylbilane synthase (EC 2.5.1.61). Genes: hemC (C8D72_2989, A0A3D9DSC1)
  4 porphobilinogen + H2O = hydroxymethylbilane + 4 NH4(+) [RHEA:13185]
Step 3 of 4: uroporphyrinogen-III synthase (EC 4.2.1.75). Genes: C8D72_2988 (A0A3D9DSI2)
  hydroxymethylbilane = uroporphyrinogen III + H2O [RHEA:18965]
Step 4 of 4: uroporphyrinogen decarboxylase (EC 4.1.1.37). Genes: hemE (C8D72_3063, A0A3D9DST4)
  uroporphyrinogen III + 4 H(+) = coproporphyrinogen III + 4 CO2 [RHEA:19865]

Sub-pathway: protoporphyrinogen-IX from coproporphyrinogen-III (AdoMet route)
Step 1 of 1: coproporphyrinogen dehydrogenase (EC 1.3.98.3). Genes: C8D72_2972 (A0A3D9DSJ5)
  coproporphyrinogen III + 2 S-adenosyl-L-methionine = protoporphyrinogen IX + 2 5'-deoxyadenosine + 2 L-methionine + 2 CO2 [RHEA:15425]

Sub-pathway: protoporphyrinogen-IX from coproporphyrinogen-III (O2 route)
Step 1 of 1: coproporphyrinogen oxidase (EC 1.3.3.3). Genes: hemF (C8D72_3256, A0A3D9DRX9)
  coproporphyrinogen III + O2 + 2 H(+) = protoporphyrinogen IX + 2 CO2 + 2 H2O [RHEA:18257]

Sub-pathway: protoporphyrin-IX from protoporphyrinogen-IX
Step 1 of 1. Genes: C8D72_1943 (A0A3D9DWF4)
  protoporphyrinogen IX + 3 A = protoporphyrin IX + 3 AH2 [RHEA:62000]

Pathway: protoporphyrin-IX biosynthesis (porphyrin-containing compound metabolism) in Kushneria indalinina DSM 14324.
